TCA cycle, glyoxylate bypass in Nitrogeniibacter mangrovi M9-3-2

Genome GCF_010983895.1 (Betaproteobacteria); 2 of 2 orthologous groups present.

- AceA, Isocitrate lyase (COG2224; EC 4.1.3.1): G3580_RS14030 (WP_173766497.1, 437 aa)
  D-threo-isocitrate = glyoxylate + succinate
- AceB, Malate synthase (COG2225; EC 2.3.3.9): G3580_RS17205 (WP_173767572.1, 719 aa)
  glyoxylate + acetyl-CoA + H2O = (S)-malate + CoA + H(+)
